Organism: Neisseria zalophi. Proteins placed by automatic annotation (unreviewed entries).

Sub-pathway: betaine from betaine aldehyde
Step 1 of 1: betaine-aldehyde dehydrogenase (EC 1.2.1.8); choline dehydrogenase (EC 1.1.99.1). Genes: betA (D0T92_01660, A0A5J6PRW4)
  betaine aldehyde + NAD(+) + H2O = glycine betaine + NADH + 2 H(+) [RHEA:15305]
  choline + A = betaine aldehyde + AH2 [RHEA:17433]
Step 1 of 1: betaine-aldehyde dehydrogenase (EC 1.2.1.8). Genes: betB (D0T92_01650, A0A5J6PWZ1)
  betaine aldehyde + NAD(+) + H2O = glycine betaine + NADH + 2 H(+) [RHEA:15305]
  betaine aldehyde + NADP(+) + H2O = glycine betaine + NADPH + 2 H(+) [RHEA:30067]

Pathway: betaine biosynthesis via choline pathway (amine and polyamine biosynthesis) in Neisseria zalophi.
